Glycerol Metabolism (SMP0644907)

Organism: [Bacteroides] pectinophilus ATCC 43243
Category: Metabolite Pathway / Metabolic
Propagated by homology from SMP0000931

Summary:
Glycerol metabolism starts with glycerol is introduced into the cytoplasm through a glycerol channel GlpF Glycerol is then phosphorylated through an ATP mediated glycerol kinase resulting in a Glycerol 3-phosphate. This compound can also be obtained through a glycerophosphodiester reacting with water through a glycerophosphoryl diester phosphodiesterase or it can also be introduced into the cytoplasm through a glycerol-3-phosphate:phosphate antiporter. Glycerol 3-phosphate is then metabolized into a dihydroxyacetone phosphate in both aerobic or anaerobic conditions. In anaerobic conditions the metabolism is done through the reaction of glycerol 3-phosphate with a menaquinone mediated by a glycerol-3-phosphate dehydrogenase protein complex. In aerobic conditions, the metabolism is done through the reaction of glycerol 3-phosphate with ubiquinone mediated by a glycerol-3-phosphate dehydrogenase [NAD(P]+]. Dihydroxyacetone phosphate is then introduced into the fructose metabolism by turning a dihydroxyacetone into an isomer through a triosephosphate isomerase resulting in a D-glyceraldehyde 3-phosphate which in turn reacts with a phosphate through a NAD dependent Glyceraldehyde 3-phosphate dehydrogenase resulting in a glyceric acid 1,3-biphosphate. This compound is desphosphorylated by a phosphoglycerate kinase resulting in a 3-phosphoglyceric acid.This compound in turn can either react with a 2,3-bisphosphoglycerate-independent phosphoglycerate mutase or a 2,3-bisphosphoglycerate-independent phosphoglycerate mutase resulting in a 2-phospho-D-glyceric acid. This compound interacts with an enolase resulting in a phosphoenolpyruvic acid and water. Phosphoenolpyruvic acid can react either through a AMP driven phosphoenoylpyruvate synthase or a ADP driven pyruvate kinase protein complex resulting in a pyruvic acid. Pyruvic acid reacts with CoA through a NAD driven pyruvate dehydrogenase complex resulting in a carbon dioxide and a Acetyl-CoA which gets incorporated into the TCA cycle pathway.

Proteins:
Uncharacterized protein; Phosphoglycerate kinase; Enolase; Pyruvate kinase; Xylulose kinase; Methyltransferase; ATP-dependent 6-phosphofructokinase; Kinase; Histidine kinase; Fructose-bisphosphate aldolase; Triosephosphate isomerase; Glyceraldehyde-3-phosphate dehydrogenase; Phosphoglycerate mutase; Phosphoenolpyruvate-protein phosphotransferase; Glucose-6-phosphate isomerase; Pgi

Genes in the diagram:
BACPEC_01477, BACPEC_01355

Compounds and other labels in the diagram:
2-Phospho-D-glyceric acid; 3-Phosphoglyceric acid; Acetyl-CoA; Adenosine diphosphate; Adenosine monophosphate; Adenosine triphosphate; a glycerophosphodiester; Alcohol; Calcium; Carbon dioxide; Coenzyme A; D-Glyceraldehyde 3-phosphate; Dihydroxyacetone phosphate; Elongation; Fructose 1,6-bisphosphate; Fructose 6-phosphate; Glyceric acid 1,3-biphosphate; Glycerol; Glycerol 3-phosphate; Hydrogen Ion; Magnesium; Menaquinol 8; menaquinone-8; NAD; NADH; Phosphate; Phosphoenolpyruvic acid; Protein; Pyruvic acid; Ubiquinol-1; Ubiquinone-1; Water; β-D-Glucose 6-phosphate

Reactions among these elements:
1. Dihydroxyacetone phosphate <=> D-Glyceraldehyde 3-phosphate; catalysed by Triosephosphate isomerase, triosephosphate isomerase
2. D-Glyceraldehyde 3-phosphate + NAD => Glyceric acid 1,3-biphosphate + Phosphate + NADH; catalysed by Glyceraldehyde-3-phosphate dehydrogenase
3. Glyceric acid 1,3-biphosphate + Adenosine diphosphate => Adenosine triphosphate + 3-Phosphoglyceric acid; catalysed by phosphoglycerate kinase
4. 3-Phosphoglyceric acid => 2-Phospho-D-glyceric acid; catalysed by phosphoglycerate mutase
5. 2-Phospho-D-glyceric acid => Phosphoenolpyruvic acid + Water; catalysed by enolase
6. Phosphoenolpyruvic acid + Adenosine diphosphate + Hydrogen Ion => Adenosine triphosphate + Pyruvic acid; catalysed by pyruvate kinase, Pyruvate kinase
7. NAD + Coenzyme A + Pyruvic acid => Acetyl-CoA + Carbon dioxide + NADH
8. β-D-Glucose 6-phosphate <=> Fructose 6-phosphate; catalysed by Glucose-6-phosphate isomerase
9. Fructose 6-phosphate + Adenosine triphosphate => Fructose 1,6-bisphosphate + Hydrogen Ion + Adenosine diphosphate; catalysed by ATP-dependent 6-phosphofructokinase